Pathway: Tryptophan metabolism - Methanocella paludicola
KEGG pathway mpd00380
Organism: Methanocella paludicola (Prokaryotes > Archaea > Methanobacteriota > Methanocella)
Derived from the reference map by orthology, which does not show that the pathway is active here.
Class: Metabolism > Amino acid metabolism

Reactions
  (Indol-3-yl)acetamide => Indole-3-acetate. (Indol-3-yl)acetamide + H2O <=> Indole-3-acetate + Ammonia (R03096, EC 3.5.1.4). Catalysed by amidase: MCP_0939.
  2-Oxoadipate => Glutaryl-CoA. 2-Oxoadipate + CoA + NAD+ <=> Glutaryl-CoA + CO2 + NADH + H+ (R01933, EC 1.2.1.-). Catalysed by dihydrolipoyl dehydrogenase: pdhD (MCP_1720).
  Acetoacetyl-CoA => Acetyl-CoA. 2 Acetyl-CoA <=> CoA + Acetoacetyl-CoA (R00238, EC 2.3.1.9). Catalysed by acetyl-CoA C-acetyltransferase: MCP_2748.
